Peptidyl-diphthamide biosynthesis in Letharia columbiana

Class: Protein modification. Proteins placed by automatic annotation (unreviewed entries).

Member: 2-(3-amino-3-carboxypropyl)histidine synthase (EC 2.5.1.108). Genes: HO173_001391 (A0A8H6G504)
  L-histidyl-[translation elongation factor 2] + S-adenosyl-L-methionine = 2-[(3S)-amino-3-carboxypropyl]-L-histidyl-[translation elongation factor 2] + S-methyl-5'-thioadenosine + H(+) [RHEA:36783]
Member: diphthine methyl ester synthase (EC 2.1.1.314). Genes: HO173_006594 (A0A8H6L4P1)
  2-[(3S)-amino-3-carboxypropyl]-L-histidyl-[translation elongation factor 2] + 4 S-adenosyl-L-methionine = diphthine methyl ester-[translation elongation factor 2] + 4 S-adenosyl-L-homocysteine + 3 H(+) [RHEA:42652]
Member. Genes: HO173_001368 (A0A8H6L9P8)
  [3Fe-4S](1+)-[protein] + Fe(2+)-[Dph3] = [3Fe-4S](0)-[protein] + Fe(3+)-[Dph3] [RHEA:71235]
  2 [3Fe-4S](0)-[protein] + 2 Fe(2+)-[Dph3] + NADH = 2 [4Fe-4S](1+)-[protein] + 2 [Dph3] + NAD(+) + H(+) [RHEA:71239]
Other members. Genes: HO173_005962 (A0A8H6FW45), HO173_006002 (A0A8H6L526)
